Target: A830018L16Rik
Organism: Mus musculus (translated from human by orthology)
Identifier: B2RQF6

Regulation collected from pathway and interaction resources:
Ar (Androgen receptor) regulates transcription of A830018L16Rik [HTRIdb; PMID 20610535]